UMP biosynthesis via de novo pathway in Chelatococcus caeni

Class: Pyrimidine metabolism. Proteins placed by automatic annotation (unreviewed entries).

Sub-pathway: (S)-dihydroorotate from bicarbonate
Step 1 of 3: carbamoyl-phosphate synthase (glutamine-hydrolyzing) (EC 6.3.5.5); glutaminase (EC 3.5.1.2). Genes: carA (GGR16_003037, A0A840BZK9)
  hydrogencarbonate + L-glutamine + 2 ATP + H2O = carbamoyl phosphate + L-glutamate + 2 ADP + phosphate + 2 H(+) [RHEA:18633]
  L-glutamine + H2O = L-glutamate + NH4(+) [RHEA:15889]
Step 1 of 3: carbamoyl-phosphate synthase (glutamine-hydrolyzing) (EC 6.3.5.5); carbamoyl-phosphate synthase (ammonia) (EC 6.3.4.16). Genes: carB (GGR16_003038, A0A840BY22)
  hydrogencarbonate + L-glutamine + 2 ATP + H2O = carbamoyl phosphate + L-glutamate + 2 ADP + phosphate + 2 H(+) [RHEA:18633]
  hydrogencarbonate + NH4(+) + 2 ATP = carbamoyl phosphate + 2 ADP + phosphate + 2 H(+) [RHEA:18029]
Step 2 of 3: aspartate carbamoyltransferase (EC 2.1.3.2). Genes: pyrB (GGR16_001591, A0A840BT65)
  carbamoyl phosphate + L-aspartate = N-carbamoyl-L-aspartate + phosphate + H(+) [RHEA:20013]
Step 3 of 3: dihydroorotase (EC 3.5.2.3). Genes: pyrC (GGR16_000390, A0A840BRM7), pyrC (GGR16_001590, A0A840BUJ5)
  (S)-dihydroorotate + H2O = N-carbamoyl-L-aspartate + H(+) [RHEA:24296]

Sub-pathway: orotate from (S)-dihydroorotate (quinone route)
Step 1 of 1: dihydroorotate dehydrogenase (quinone) (EC 1.3.5.2). Genes: pyrD (GGR16_002295, A0A840C2V5)
  (S)-dihydroorotate + a quinone = orotate + a quinol [RHEA:30187]

Sub-pathway: UMP from orotate
Step 1 of 2: orotate phosphoribosyltransferase (EC 2.4.2.10). Genes: pyrE (GGR16_000391, A0A840BQ07)
  orotidine 5'-phosphate + diphosphate = orotate + 5-phospho-alpha-D-ribose 1-diphosphate [RHEA:10380]
Step 2 of 2: orotidine-5'-phosphate decarboxylase (EC 4.1.1.23). Genes: pyrF (GGR16_002133, A0A840BVU7)
  orotidine 5'-phosphate + H(+) = UMP + CO2 [RHEA:11596]

Not placed at a step:
Member. Genes: pyrD (GGR16_000388, A0A840BUN7)
  (S)-dihydroorotate + A = orotate + AH2 [RHEA:18073]
